MapMan bin: Protein biosynthesis > ribosome biogenesis > small ribosomal subunit (SSU) > SSU processome > pre-40S ribosomal subunit nuclear assembly > MPP10 module > assembly factor (Imp3)
Species: Pisum sativum
Database: MapMan bin assignment (PLAZA 5.0)
Identifier: 17.1.3.2.1.1.1
Parent bin: Protein biosynthesis > ribosome biogenesis > small ribosomal subunit (SSU) > SSU processome > pre-40S ribosomal subunit nuclear assembly > MPP10 module

Genes assigned to this bin (1):
- Psat7g017000
